RNA degradation - Ustilaginoidea virens
KEGG pathway uvi03018
Organism: Ustilaginoidea virens (Eukaryotes > Fungi > Ascomycetes > Sordariomycetes)
Projected from a reference pathway through KEGG orthologs, so not all of it need apply to this organism.
Only part of this genome's gene assignments is listed here.
Class: Genetic Information Processing > Folding, sorting and degradation

The correct processing, quality control and turnover of cellular RNA molecules are critical to many aspects in the expression of genetic information. In eukaryotes, two major pathways of mRNA decay exist and both pathways are initiated by poly(A) shortening of the mRNA. In the 5' to 3' pathway, this is followed by decapping which then permits the 5' to 3' exonucleolytic degradation of transcripts. In the 3' to 5' pathway, the exosome, a large multisubunit complex, plays a key role. The exosome exists in archaeal cells, too. In bacteria, endoribonuclease E, a key enzyme involved in RNA decay and processing, organizes a protein complex called degradosome. RNase E or R interacts with the phosphate-dependent exoribonuclease polynucleotide phosphorylase, DEAD-box helicases, and additional factors in the RNA-degrading complex.

[Interactions and regulation (reference wiring, genes placed by orthology)]
* UV8b_04613 activates UV8b_06570.

[Genes]
* UV8b_02279 (66063057): 6-phosphofructokinase 1 [K00850; EC 2.7.1.11]
* UV8b_04567 (66065345): enolase 1/2/3 [K01689; EC 4.2.1.11]
* UV8b_06505 (66067282): exosome complex component RRP45 [K03678]
* UV8b_07329 (66068106): exosome complex component RRP4 [K03679]
* UV8b_01222 (66062000): molecular chaperone DnaK [K04043]
* UV8b_08128 (66068905): chaperonin GroEL [K04077; EC 5.6.1.7]
* UV8b_02783 (66063561): exosome complex component CSL4 [K07573]
* UV8b_01756 (66062534): exosome complex component RRP41 [K11600]
* UV8b_07962 (66068739): PAB-dependent poly(A)-specific ribonuclease subunit 2 [K12571; EC 3.1.13.4]
* UV8b_07543 (66068320): CCR4-NOT transcription complex subunit 3 [K12580]
* UV8b_06570 (66067347): CCR4-NOT transcription complex subunit 7/8 [K12581]
* UV8b_06787 (66067564): m7GpppX diphosphatase [K12584; EC 3.6.1.59]
* UV8b_02419 (66063197): exosome complex exonuclease DIS3/RRP44 [K12585; EC 3.1.13.-]
* UV8b_02242 (66063020): exosome complex component RRP43 [K12586]
* UV8b_07430 (66068207): exosome complex component MTR3 [K12587]
* UV8b_01358 (66062136): exosome complex component RRP42 [K12589]
* UV8b_02546 (66063324): exosome complex component RRP46 [K12590]
* UV8b_07419 (66068196): exosome complex exonuclease RRP6 [K12591; EC 3.1.13.-]
* UV8b_04096 (66064874): exosome complex protein LRP1 [K12592]
* UV8b_05594 (66066371): ATP-dependent RNA helicase DOB1 [K12598; EC 5.6.2.6]
* UV8b_05855 (66066632): antiviral helicase SKI2 [K12599; EC 5.6.2.6]
* UV8b_01373 (66062151): superkiller protein 3 [K12600]
* UV8b_08251 (66069028): superkiller protein 8 [K12601]
* UV8b_05180 (66065958): CCR4-NOT transcription complex subunit 6 [K12603; EC 3.1.13.4]
* UV8b_00482 (66061260): CCR4-NOT transcription complex subunit 1 [K12604]
* UV8b_01200 (66061978): CCR4-NOT transcription complex subunit 2 [K12605]
* UV8b_06203 (66066980): CCR4-NOT transcription complex subunit 9 [K12606]
* UV8b_03834 (66064612): CCR4-NOT complex subunit CAF16 [K12608]
* UV8b_02109 (66062887): CCR4-NOT transcriptional complex subunit CAF120 [K12609]
* UV8b_05125 (66065903): ATP-dependent RNA helicase DDX6/DHH1 [K12614; EC 5.6.2.7]
* UV8b_04478 (66065256): DNA topoisomerase 2-associated protein PAT1 [K12617]
* UV8b_04946 (66065724): 5'-3' exoribonuclease 1 [K12618; EC 3.1.13.-]
* UV8b_07432 (66068209): 5'-3' exoribonuclease 2 [K12619; EC 3.1.13.-]
* UV8b_01355 (66062133): U6 snRNA-associated Sm-like protein LSm1 [K12620]
* UV8b_02040 (66062818): U6 snRNA-associated Sm-like protein LSm2 [K12621]
* UV8b_07847 (66068624): U6 snRNA-associated Sm-like protein LSm3 [K12622]
* UV8b_00911 (66061689): U6 snRNA-associated Sm-like protein LSm4 [K12623]
* UV8b_02749 (66063527): U6 snRNA-associated Sm-like protein LSm5 [K12624]
* UV8b_02949 (66063727): U6 snRNA-associated Sm-like protein LSm6 [K12625]
* UV8b_06064 (66066841): U6 snRNA-associated Sm-like protein LSm7 [K12626]
* UV8b_01957 (66062735): U6 snRNA-associated Sm-like protein LSm8 [K12627]
* UV8b_04613 (66065391): polyadenylate-binding protein [K13126]
